EMBL GEMs Alcanivorax dieselolei B5: Aromatic Compound degradation
Organism: Alcanivorax dieselolei B5
5 reactions and 2 genes.
The model file names no subsystems; reactions are grouped by the subsystem or pathway that their identifiers have in BiGG, VMH, KEGG or MetaCyc, so a group may be only a fragment of its pathway.

1. Benzoate CoA ligase, EC 6.2.1.25
   ATP + CoA + 4 H+ + Benzoate → AMP + Diphosphate + Benzoyl-CoA  (cytosol)
   Genes: WP_014994514.1

2. Benzoylsuccinyl-CoA thiolase
   CoA + 4 H+ + O-Succinylbenzoyl-CoA ⇌ Succinyl-CoA + Benzoyl-CoA  (cytosol)

3. Succinyl:benzoate CoA transferase
   4 H+ + Succinyl-CoA + Benzoate ⇌ Succinate + Benzoyl-CoA  (cytosol)
   Genes: WP_014995353.1

4. Succinyl:4-hydroxybenzoate CoA transferase
   4-Hydroxybenzoate + Succinyl-CoA ⇌ Succinate + 4 hydroxybenoyl CoA  (cytosol)
   Genes: WP_014995353.1

5. 4-hydroxybenzoate--coenzyme A ligase, EC 6.2.1.27
   4-Hydroxybenzoate + ATP + CoA → AMP + Diphosphate + 4 hydroxybenoyl CoA  (cytosol)
   Genes: WP_014994514.1